One subsystem of AGORA2 Clostridiales sp 1 7 47FAA, a genome-scale metabolic model of Clostridiales sp 1 7 47FAA, version 2.01: 26 reactions and 68 genes.

reaction | equation | compartment | EC | gene rule | PMID
5-dehydro-D-gluconate reductase | 5-Dehydro-D-gluconate + H+ + NADPH ⇌ D-gluconate + NADP+ | cytosol | 1.1.1.69 | 457421.5.peg.4329 | -
D-Glucono-1,5-lactone lactonohydrolase | Gluconolactone + H2O ⇌ D-gluconate + H+ | cytosol | 3.1.1.17 | 457421.5.peg.2912 | -
Gluconate dehydratase | D-gluconate → 2-Dehydro-3-deoxy-D-gluconate + H2O | cytosol | 4.2.1.39 | 457421.5.peg.304 or 457421.5.peg.332 or 457421.5.peg.5228 or 457421.5.peg.5402 or 457421.5.peg.5407 | -
Deoxyribokinase | ATP + 2-deoxy-D-ribose → 2-deoxy-D-ribose 5-phosphate(2-) + ADP + H+ | cytosol | 2.7.1.15 | 457421.5.peg.1310 or 457421.5.peg.288 or 457421.5.peg.3025 or 457421.5.peg.3567 or 457421.5.peg.4195 or 457421.5.peg.805 | -
2-Deoxy-D-ribose-5-phosphate acetaldehyde-lyase | 2-deoxy-D-ribose 5-phosphate(2-) ⇌ Acetaldehyde + Glyceraldehyde 3-phosphate | cytosol | 4.1.2.4 | 457421.5.peg.2085 or 457421.5.peg.3565 | -
2-dehydro-3-deoxy-D-gluconate-6-phosphate | 2-Dehydro-3-deoxy-D-gluconate 6-phosphate ⇌ Glyceraldehyde 3-phosphate + Pyruvate | cytosol | 4.1.2.14 | 457421.5.1759_1.peg or 457421.5.4669_1.peg | -
Transaldolase | Glyceraldehyde 3-phosphate + Sedoheptulose 7-phosphate ⇌ D-Erythrose 4-phosphate + D-Fructose 6-phosphate | cytosol | 2.2.1.2 | 457421.5.1209_41.peg or 457421.5.3593_41.peg or 457421.5.4205_41.peg | -
Sedoheptulose 1,7-bisphosphate D-glyceraldehyde-3-phosphate-lyase | Sedoheptulose 1,7-bisphosphate ⇌ Dihydroxyacetone phosphate + D-Erythrose 4-phosphate | cytosol | 4.1.2.13 | 457421.5.peg.1411 or 457421.5.peg.2039 or 457421.5.peg.2875 or 457421.5.peg.3412 or 457421.5.peg.3418 or 457421.5.peg.3816 or 457421.5.peg.4512 or 457421.5.peg.4910 or 457421.5.peg.5503 | -
Transketolase | D-Erythrose 4-phosphate + D-xylulose 5-phosphate(2-) ⇌ D-Fructose 6-phosphate + Glyceraldehyde 3-phosphate | cytosol | 2.2.1.1 | 457421.5.1207_43.peg or 457421.5.1208_44.peg or 457421.5.1811_43.peg or 457421.5.1812_44.peg or 457421.5.2869_43.peg or 457421.5.2870_44.peg or 457421.5.322_43.peg or 457421.5.323_44.peg or 457421.5.3472_42.peg or 457421.5.3951_44.peg or 457421.5.3952_43.peg or 457421.5.4322_44.peg or 457421.5.4323_43.peg or 457421.5.80_43.peg or 457421.5.81_44.peg | -
Transketolase | alpha-D-Ribose 5-phosphate + D-xylulose 5-phosphate(2-) ⇌ Glyceraldehyde 3-phosphate + Sedoheptulose 7-phosphate | cytosol | 2.2.1.1 | 457421.5.1207_43.peg or 457421.5.1208_44.peg or 457421.5.1811_43.peg or 457421.5.1812_44.peg or 457421.5.2869_43.peg or 457421.5.2870_44.peg or 457421.5.322_43.peg or 457421.5.323_44.peg or 457421.5.3472_42.peg or 457421.5.3951_44.peg or 457421.5.3952_43.peg or 457421.5.4322_44.peg or 457421.5.4323_43.peg or 457421.5.80_43.peg or 457421.5.81_44.peg | -
ATPSedoheptulose 7-phosphate 1-phosphotransferase | ATP + Sedoheptulose 7-phosphate → ADP + H+ + Sedoheptulose 1,7-bisphosphate | cytosol | 2.7.1.11 | 457421.5.peg.1686 or 457421.5.peg.279 or 457421.5.peg.2874 or 457421.5.peg.4958 or 457421.5.peg.4964 or 457421.5.peg.5711 | -
2-Deoxy-D-Ribose 1-Phosphate 1, 5-Phosphomutase Ec:5.4.2.7 | 2-Deoxy-D-ribose 1-phosphate ⇌ 2-deoxy-D-ribose 5-phosphate(2-) | cytosol | 5.4.2.7 | 457421.5.peg.5832 | -
beta-D-Glucose-6-phosphateNADP+ 1-oxoreductase | beta-D-glucose 6-phosphate + NADP+ ⇌ 6-phospho-D-glucono-1,5-lactone + H+ + NADPH | cytosol | 1.1.1.49 | 457421.5.4491_46.peg | -
6-Phosphogluconolactonase | 6-phospho-D-glucono-1,5-lactone + H2O → 6-Phospho-D-gluconate + H+ | cytosol | 3.1.1.31 | 457421.5.4264_32.peg or 457421.5.4493_32.peg | -
Phosphogluconate Dehydrogenase | 6-Phospho-D-gluconate + NADP+ → CO2 + NADPH + D-ribulose 5-phosphate(2-) | cytosol | 1.1.1.351, 1.1.1.44 | 457421.5.4492_18.peg | -
Ribulose 5-Phosphate 3-Epimerase | D-ribulose 5-phosphate(2-) ⇌ D-xylulose 5-phosphate(2-) | cytosol | 5.1.3.1 | 457421.5.peg.1605 or 457421.5.peg.2865 | -
Ribose-5-Phosphate Isomerase | alpha-D-Ribose 5-phosphate ⇌ D-ribulose 5-phosphate(2-) | cytosol | 5.3.1.6 | 457421.5.3233_40.peg or 457421.5.4266_40.peg or 457421.5.4490_39.peg | -
phosphogluconate dehydrogenase, NAD-dependent | 6-Phospho-D-gluconate + NAD+ → CO2 + NADH + D-ribulose 5-phosphate(2-) | cytosol | - | 457421.5.5498_19.peg | -
glucose 6-phosphate dehydrogenase | D-Glucose 6-phosphate + NADP+ → 6-phospho-D-glucono-1,5-lactone + H+ + NADPH | cytosol | - | 457421.5.4491_46.peg | -
Phosphopentomutase | alpha-D-Ribose 1-phosphate ⇌ alpha-D-Ribose 5-phosphate | cytosol | 5.4.2.-, 5.4.2.2, 5.4.2.7 | 457421.5.peg.5832 | -
Phosphoribosylpyrophosphate Synthetase | ATP + alpha-D-Ribose 5-phosphate ⇌ AMP + H+ + 5-Phospho-alpha-D-ribose 1-diphosphate | cytosol | 2.7.6.1 | 457421.5.peg.1106 or 457421.5.peg.5102 | -
Ribokinase | ATP + D-ribose → ADP + H+ + alpha-D-Ribose 5-phosphate | cytosol | 2.7.1.15 | 457421.5.peg.1310 or 457421.5.peg.288 or 457421.5.peg.3025 or 457421.5.peg.3567 or 457421.5.peg.4195 or 457421.5.peg.805 | -
D-Ribulokinase | ATP + D-ribulose → ADP + H+ + D-ribulose 5-phosphate(2-) | cytosol | 2.7.1.47 | 457421.5.peg.3014 | -
L-ribulokinase (L-ribulose) | ATP + L-Ribulose → ADP + H+ + L-Ribulose 5-phosphate | cytosol | 2.7.1.16 | 457421.5.peg.3014 | -
Xylitol Dehydrogenase (D-Xyulose-Forming) | NAD+ + xylitol ⇌ H+ + NADH + D-xylulose | cytosol | 1.1.1.9 | 457421.5.peg.3395 | -
Xylulokinase | ATP + D-xylulose → ADP + H+ + D-xylulose 5-phosphate(2-) | cytosol | 2.7.1.17 | 457421.5.peg.2824 or 457421.5.peg.2873 or 457421.5.peg.502 | -

Genes: 457421.5.peg.4329, 457421.5.peg.1310, 457421.5.peg.288, 457421.5.peg.3025, 457421.5.peg.3567, 457421.5.peg.4195, 457421.5.peg.805, 457421.5.peg.2085, 457421.5.peg.3565, 457421.5.1759_1.peg, 457421.5.4669_1.peg, 457421.5.peg.1411, 457421.5.peg.2039, 457421.5.peg.2875, 457421.5.peg.3412, 457421.5.peg.3418, 457421.5.peg.3816, 457421.5.peg.4512, 457421.5.peg.4910, 457421.5.peg.5503, 457421.5.peg.2912, 457421.5.4491_46.peg, 457421.5.peg.304, 457421.5.peg.332, 457421.5.peg.5228, 457421.5.peg.5402, 457421.5.peg.5407, 457421.5.4492_18.peg, 457421.5.5498_19.peg, 457421.5.peg.1686, 457421.5.peg.279, 457421.5.peg.2874, 457421.5.peg.4958, 457421.5.peg.4964, 457421.5.peg.5711, 457421.5.4264_32.peg, 457421.5.4493_32.peg, 457421.5.peg.5832, 457421.5.peg.1106, 457421.5.peg.5102, 457421.5.peg.3014, 457421.5.peg.1605, 457421.5.peg.2865, 457421.5.3233_40.peg, 457421.5.4266_40.peg, 457421.5.4490_39.peg, 457421.5.1209_41.peg, 457421.5.3593_41.peg, 457421.5.4205_41.peg, 457421.5.1207_43.peg, 457421.5.1208_44.peg, 457421.5.1811_43.peg, 457421.5.1812_44.peg, 457421.5.2869_43.peg, 457421.5.2870_44.peg, 457421.5.322_43.peg, 457421.5.323_44.peg, 457421.5.3472_42.peg, 457421.5.3951_44.peg, 457421.5.3952_43.peg, 457421.5.4322_44.peg, 457421.5.4323_43.peg, 457421.5.80_43.peg, 457421.5.81_44.peg, 457421.5.peg.2824, 457421.5.peg.2873, 457421.5.peg.502, 457421.5.peg.3395

Subsystem: Pentose phosphate pathway